Mismatch repair - Herbiconiux sp. L3-i23
KEGG pathway heh03430
Organism: Herbiconiux sp. L3-i23 (Prokaryotes > Bacteria > Actinomycetota > Herbiconiux)
Projected from a reference pathway through KEGG orthologs, so not all of it need apply to this organism.
Class: Genetic Information Processing > Replication and repair

[Genes]
* L3i23_22230: hypothetical protein [K03657; EC 5.6.2.4]
* L3i23_22260: ATP-dependent DNA helicase [K03657; EC 5.6.2.4]
* L3i23_25810: DNA helicase [K03657; EC 5.6.2.4]
* xseA (L3i23_23360): exodeoxyribonuclease 7 large subunit [K03601; EC 3.1.11.6]
* L3i23_23370: hypothetical protein [K03602; EC 3.1.11.6]
* ssb (L3i23_29680): single-stranded DNA-binding protein [K03111]
* L3i23_11910: DNA-directed DNA polymerase [K02337; EC 2.7.7.7]
* L3i23_00020: DNA polymerase III subunit beta [K02338; EC 2.7.7.7]
* L3i23_02860: DNA polymerase III subunit gamma and tau [K02343; EC 2.7.7.7]
* L3i23_18620: DNA polymerase III subunit delta [K02340; EC 2.7.7.7]
* L3i23_03090: DNA polymerase III subunit delta' [K02341; EC 2.7.7.7]
* L3i23_14700: hypothetical protein [K02342; EC 2.7.7.7]
* L3i23_23290: hypothetical protein [K02342; EC 2.7.7.7]
* ligA1 (L3i23_07190): DNA ligase 1 [K01972; EC 6.5.1.2]
